Organism: Solanum tuberosum
Source: MapMan bin assignment (Mercator4 v7, UniTato)

Genes assigned to this bin (23):
Soltu.DM.01G036040, Soltu.DM.02G003250, Soltu.DM.02G008090, Soltu.DM.02G027330, Soltu.DM.02G028420, Soltu.DM.03G005770, Soltu.DM.03G031940, Soltu.DM.03G037230, Soltu.DM.04G019140, Soltu.DM.04G032200, Soltu.DM.05G021130, Soltu.DM.06G018820, Soltu.DM.06G024390, Soltu.DM.06G030980, Soltu.DM.07G007140, Soltu.DM.08G022150, Soltu.DM.09G006570, Soltu.DM.10G023790, Soltu.DM.11G002910, Soltu.DM.11G004130, Soltu.DM.11G017980, Soltu.DM.11G025890, Soltu.DM.12G027870

MapMan bin: RNA biosynthesis > DNA-binding transcriptional regulation > beta-hairpin exposed by alpha/beta-scaffold structure > AP2 transcription factor activity > transcription factor *(WRI/AIL)
Identifier: 14.5.7.8.1
Parent bin: RNA biosynthesis > DNA-binding transcriptional regulation > beta-hairpin exposed by alpha/beta-scaffold structure > AP2 transcription factor activity
